Organism: Mus spicilegus. Proteins placed by automatic annotation (unreviewed entries).

Member: [heparan sulfate]-glucosamine N-sulfotransferase (EC 2.8.2.8). Genes: ENSMSIG00000018623.1 (A0A8C6HH75)
  alpha-D-glucosaminyl-[heparan sulfate](n) + 3'-phosphoadenylyl sulfate = N-sulfo-alpha-D-glucosaminyl-[heparan sulfate](n) + adenosine 3',5'-bisphosphate + 2 H(+) [RHEA:21980]
Member: protein xylosyltransferase (EC 2.4.2.26). Genes: ENSMSIG00000004644.1 (A0A8C6GFB4), ENSMSIG00000002504.1 (A0A8C6MPX0)
  L-seryl-[protein] + UDP-alpha-D-xylose = 3-O-(beta-D-xylosyl)-L-seryl-[protein] + UDP + H(+) [RHEA:50192]
Other members. Genes: ENSMSIG00000007806.1 (A0A8C6GNN0), ENSMSIG00000016973.1 (A0A8C6HCY6), ENSMSIG00000016807.1 (A0A8C6HD76)

Pathway: heparan sulfate biosynthesis (glycan metabolism) in Mus spicilegus.
